Organism: Miscanthus sinensis
Source: MapMan bin assignment (PLAZA 5.0)

Cysteine proteinase (9):
Misin08G220800, Misin07G427000, Misin17G269400, Misin06G164100, Misin12G158400, Misin05G174500, Misin08G220900, Misin16G260900, Misin11G157100

Metacaspase-like regulator (8):
Misin02G320400, Misin02G320100, Misin01G325500, Misin01G325700, Misin01G325600, Misin01G277000, Misin02G320500, Misin02G269100

Metacaspase-like regulator (12):
Misin16G186900, Misin05G303700, Misin09G042400, Misin18G113400, Misin17G187300, MisinT511800, Misin16G187000, Misin16G187100, Misin17G187400, Misin07G380000, Misin09G011400, Misin06G284600

Cysteine protease (3):
Misin16G010400, MisinT464000, Misin08G262000

MapMan bin: Multi-process regulation > Programmed Cell Death (PCD) system > vacuole-mediated cell death
Identifier: 27.2.4
Parent bin: Multi-process regulation > Programmed Cell Death (PCD) system
Child terms with annotated genes: Multi-process regulation > Programmed Cell Death (PCD) system > vacuole-mediated cell death > cysteine proteinase (VPE) (9); Multi-process regulation > Programmed Cell Death (PCD) system > vacuole-mediated cell death > metacaspase-like regulator (MCP1) (8); Multi-process regulation > Programmed Cell Death (PCD) system > vacuole-mediated cell death > metacaspase-like regulator (MCP2) (12); Multi-process regulation > Programmed Cell Death (PCD) system > vacuole-mediated cell death > cysteine protease (XCP) (3)
